beta-Lactam resistance - Actinobacillus pleuropneumoniae L20 (serotype 5b)
KEGG pathway apl01501
Organism: Actinobacillus pleuropneumoniae L20 (serotype 5b) (Prokaryotes > Bacteria > other Gammaproteobacteria > Actinobacillus)
Genes are placed on KEGG's reference pathway by orthology. The organism may not use every step.
Class: Human Diseases > Drug resistance: antimicrobial

## Interactions and regulation (reference wiring, genes placed by orthology)
- beta-Lactam antibiotics inhibits mrcA, mrdA, ftsI and the complex of acrB + APL_0586 [acrA].
- beta-Lactam antibiotics indirectly activates APL_1300 [ampG].
- APL_1300 [ampG] indirectly activates nagZ.
- APL_0585 [acrR] represses expression of APL_0586 [acrA] and acrB.

## Genes
- APL_1300: hypothetical protein [K08218]
- nagZ (APL_1111): beta-hexosaminidase [K01207; EC 3.2.1.52]
- APL_0585: hypothetical protein [K18136]
- APL_0586: putative RND efflux membrane fusion protein [K03585]
- acrB (APL_0587): acriflavine resistance protein [K18138]
- mrcA (APL_0195): membrane carboxypeptidase/penicillin-binding protein [K05366; EC 2.4.99.28, 3.4.16.4]
- mrdA (APL_1599): penicillin-binding protein 2 [K05515; EC 3.4.16.4]
- ftsI (APL_0012): peptidoglycan synthetase FtsI [K03587; EC 3.4.16.4]
